One subsystem of AGORA2 Bacillus megaterium WSH 002, a genome-scale metabolic model of Bacillus megaterium WSH 002, version 2.01: 6 reactions and 12 genes.

1. Acetoacetyl Coenzyme A:Acetate Coa-Transferase, EC 6.2.1.16
   Acetoacetate + ATP + CoA => Acetoacetyl-CoA + AMP + Diphosphate  (cytosol)
   Genes: unknown gene and (BMWSH_RS16920 or BMWSH_RS22085 or BMWSH_RS13935 or BMWSH_RS01795 or BMWSH_RS13185 or BMWSH_RS02730 or BMWSH_RS13400)

2. Methylmalonyl-CoA mutase, EC 5.4.99.2
   Succinyl-CoA <=> (R)-methylmalonyl-CoA(5-)  (cytosol)
   Genes: BMWSH_RS00500

3. methylmalonyl-CoA epimerase, EC 5.1.99.1
   (R)-methylmalonyl-CoA(5-) <=> (S)-methylmalonyl-CoA(5-)  (cytosol)
   Genes: BMWSH_RS04220

4. Acetate Coenzyme A Ligase (ADP-Forming), EC 6.2.1.13
   ATP + CoA + Propionate => ADP + phosphate + Propanoyl-CoA  (cytosol)
   Genes: BMWSH_RS02350 and unknown gene

5. Phosphate acetyltransferase, EC 2.3.1.8
   phosphate + Propanoyl-CoA => CoA + Propanoyl phosphate  (cytosol)
   Genes: BMWSH_RS00390

6. Propionate kinase, EC 2.7.2.1
   ADP + Propanoyl phosphate <=> ATP + Propionate  (cytosol)
   Genes: BMWSH_RS02445

Genes: BMWSH_RS16920, BMWSH_RS22085, BMWSH_RS13935, BMWSH_RS01795, BMWSH_RS13185, BMWSH_RS02730, BMWSH_RS13400, BMWSH_RS02350, BMWSH_RS04220, BMWSH_RS00500, BMWSH_RS02445, BMWSH_RS00390

Subsystem: Propanoate metabolism